D-alanine biosynthesis in Cnuella takakiae

Class: Amino-acid biosynthesis. Proteins placed by automatic annotation (unreviewed entries).

Sub-pathway: D-alanine from L-alanine
Step 1 of 1: alanine racemase (EC 5.1.1.1). Genes: SAMN05444008_12113 (A0A1M5I020)
  L-alanine = D-alanine [RHEA:20249]
